Purine nucleoside salvage in Aspergillus tamarii

Class: Purine metabolism. Proteins placed by automatic annotation (unreviewed entries).

Member: purine-nucleoside phosphorylase (EC 2.4.2.1). Genes: BDV40DRAFT_85192 (A0A5N6UCF5)
  a purine D-ribonucleoside + phosphate = a purine nucleobase + alpha-D-ribose 1-phosphate [RHEA:19805]
